A KEGG organism pathway
Organism: Dickeya dianthicola (Prokaryotes > Bacteria > Enterobacteria > Dickeya)
The steps and any description are KEGG's general ones. This genome's genes are matched to them by orthology.

Genes
- DDI_3600: dihydrofolate reductase [K00287; EC 1.5.1.3]
- DDI_3801: 5-methyltetrahydrofolate--homocysteine methyltransferase [K00548; EC 2.1.1.13]
- DDI_0746: thymidylate synthase [K00560; EC 2.1.1.45]
- DDI_3009: Serine hydroxymethyltransferase [K00600; EC 2.1.2.1]
- DDI_0262: 5-formyltetrahydrofolate cyclo-ligase [K01934; EC 6.3.3.2]

Name of this pathway: Folate transport and metabolism - Dickeya dianthicola
KEGG pathway ddq04981
Class: Organismal Systems > Digestive system
